Pyruvate metabolism in Desulfovibrio bastinii DSM 16055
Subsystem of EMBL GEMs Desulfovibrio bastinii DSM 16055, a genome-scale metabolic model of Desulfovibrio bastinii DSM 16055. It holds 8 reactions and 10 genes.
The model file names no subsystems; reactions are grouped by the subsystem or pathway that their identifiers have in BiGG, VMH, KEGG or MetaCyc, so a group may be only a fragment of its pathway.

1. Acetate kinase, EC 2.7.2.15
   Acetate + ATP ⇌ Acetyl phosphate + ADP  (cytosol)
   Genes: WP_027178635.1 or WP_027179904.1

2. Phosphotransacetylase, EC 2.3.1.8
   Acetyl-CoA + Phosphate ⇌ Acetyl phosphate + CoA  (cytosol)
   Genes: WP_027177970.1 or WP_051295122.1

3. Acetyl-CoA synthetase, EC 6.2.1.1
   Acetate + ATP + CoA → Acetyl-CoA + AMP + Diphosphate  (cytosol)
   Genes: WP_027177635.1

4. Alcohol dehydrogenase (ethanol), EC 1.1.1.71
   Ethanol + NAD+ ⇌ Acetaldehyde + H+ + NADH  (cytosol)
   Genes: WP_027178416.1 or WP_027179692.1

5. Aldose reductase (acetol)
   Acetol + H+ + NADPH → (S)-Propane-1,2-diol + NADP+  (cytosol)

6. Oxaloacetate decarboxylase, EC 4.1.1.3
   H+ + Oxaloacetate → CO2 + Pyruvate  (cytosol)
   Genes: WP_084407600.1

7. Pyruvate formate lyase, EC 2.3.1.54
   CoA + Pyruvate → Acetyl-CoA + Formate  (cytosol)
   Genes: WP_027178447.1 and WP_034632528.1

8. Pyruvate synthase
   CoA + 2 Flavodoxin semi oxidized + Pyruvate → Acetyl-CoA + CO2 + 2 Flavodoxin reduced + H+  (cytosol)

Genes: WP_027178635.1, WP_027179904.1, WP_027177635.1, WP_027178416.1, WP_027179692.1, WP_084407600.1, WP_027178447.1, WP_034632528.1, WP_027177970.1, WP_051295122.1